EMBL GEMs Cohnella panacarvi Gsoil 349: Threonine and Lysine Metabolism
Organism: Cohnella panacarvi Gsoil 349
14 reactions and 18 genes.
The model file names no subsystems; reactions are grouped by the subsystem or pathway that their identifiers have in BiGG, VMH, KEGG or MetaCyc, so a group may be only a fragment of its pathway.

1. Aspartate kinase (ASPK), EC 2.7.2.4
   L-Aspartate + ATP ⇌ 4-Phospho-L-aspartate + ADP  (cytosol)
   Genes: WP_027084361.1 or WP_027085074.1

2. Aspartate-semialdehyde dehydrogenase (ASAD), EC 1.2.1.11
   L-Aspartate 4-semialdehyde + NADP+ + Phosphate ⇌ 4-Phospho-L-aspartate + H+ + NADPH  (cytosol)
   Genes: WP_027084360.1

3. L-allo-threonine dehydrogenase (ATHRDHr), EC 1.1.1.381
   L-Allo-threonine + NADP+ ⇌ L-2-Amino-3-oxobutanoate + H+ + NADPH  (cytosol)
   Genes: WP_027086067.1

4. Homoserine dehydrogenase (NADPH) (HSDy), EC 1.1.1.3
   L-Homoserine + NADP+ ⇌ L-Aspartate 4-semialdehyde + H+ + NADPH  (cytosol)
   Genes: WP_027085319.1

5. Dihydrodipicolinate synthase (DHDPS)
   L-Aspartate 4-semialdehyde + Pyruvate → 2,3-Dihydrodipicolinate + H+ + 2 H2O  (cytosol)
   Genes: WP_027084362.1 or WP_027087522.1

6. Dihydrodipicolinate reductase (NADPH) (DHDPRy), EC 1.3.1.26
   2,3-Dihydrodipicolinate + H+ + NADPH → NADP+ + 2,3,4,5-Tetrahydrodipicolinate  (cytosol)
   Genes: WP_027084924.1

7. Tetrahydrodipicolinate succinylase (THDPS), EC 2.3.1.117
   H2O + Succinyl-CoA + 2,3,4,5-Tetrahydrodipicolinate → CoA + N-Succinyl-2-L-amino-6-oxoheptanedioate  (cytosol)
   Genes: WP_027087204.1 or WP_084761024.1

8. Succinyldiaminopimelate transaminase (SDPTA), EC 2.6.1.17
   2-Oxoglutarate + N-Succinyl-LL-2,6-diaminoheptanedioate ⇌ L-Glutamate + N-Succinyl-2-L-amino-6-oxoheptanedioate  (cytosol)
   Genes: WP_027087796.1

9. Homoserine kinase (HSK), EC 2.7.1.39
   ATP + L-Homoserine → ADP + H+ + O-Phospho-L-homoserine  (cytosol)
   Genes: WP_027085318.1

10. Threonine synthase (THRS), EC 4.2.3.1
   H2O + O-Phospho-L-homoserine → Phosphate + L-Threonine  (cytosol)
   Genes: WP_027087028.1

11. Succinyl-diaminopimelate desuccinylase (SDPDS), EC 3.5.1.18
   H2O + N-Succinyl-LL-2,6-diaminoheptanedioate → LL-2,6-Diaminoheptanedioate + Succinate  (cytosol)

12. Diaminopimelate epimerase (DAPE), EC 5.1.1.7
   LL-2,6-Diaminoheptanedioate ⇌ Meso-2,6-Diaminoheptanedioate  (cytosol)
   Genes: WP_027084217.1

13. Diaminopimelate decarboxylase (DAPDC), EC 4.1.1.20
   Meso-2,6-Diaminoheptanedioate + H+ → CO2 + L-Lysine  (cytosol)
   Genes: WP_027085015.1 or WP_027086218.1 or WP_035120263.1

14. Lysine decarboxylase (LYSDC), EC 4.1.1.18
   H+ + L-Lysine → 1,5-Diaminopentane + CO2  (cytosol)
   Genes: WP_027086741.1